Glycine, serine and threonine metabolism in Picosynechococcus sp. PCC 7002
Subsystem of KBase model GCF_000019485.1, a genome-scale metabolic model of Picosynechococcus sp. PCC 7002. It holds 15 reactions and 17 genes.
The model file names no subsystems; reactions are grouped by the subsystem or pathway that their identifiers have in BiGG, VMH, KEGG or MetaCyc, so a group may be only a fragment of its pathway.

1. ATP:L-aspartate 4-phosphotransferase (rxn00337_c0), EC 2.7.2.4
   ATP + L-Aspartate <-> ADP + 4-Phospho-L-aspartate  (cytosol)
   Genes: SYNPCC7002_RS06340
   KEGG R00480

2. L-Aspartate-4-semialdehyde:NADP+ oxidoreductase (phosphorylating) (rxn01643_c0), EC 1.2.1.11
   NADPH + H+ + 4-Phospho-L-aspartate -> NADP + Phosphate + L-Aspartate4-semialdehyde  (cytosol)
   Genes: SYNPCC7002_RS06380
   KEGG R02291

3. L-Homoserine:NAD+ oxidoreductase (rxn01301_c0), EC 1.1.1.3
   NAD + L-Homoserine <-> NADH + H+ + L-Aspartate4-semialdehyde  (cytosol)
   Genes: SYNPCC7002_RS10625
   KEGG R01773

4. L-Homoserine:NADP+ oxidoreductase (rxn01302_c0), EC 1.1.1.3
   NADP + L-Homoserine <-> NADPH + H+ + L-Aspartate4-semialdehyde  (cytosol)
   Genes: SYNPCC7002_RS10625
   KEGG R01775

5. ATP:L-homoserine O-phosphotransferase (rxn01300_c0), EC 2.7.1.39
   ATP + L-Homoserine <-> ADP + H+ + O-Phospho-L-homoserine  (cytosol)
   Genes: SYNPCC7002_RS03000 and SYNPCC7002_RS00455
   KEGG R01771

6. O-phospho-L-homoserine phosphate-lyase (adding water;L-threonine-forming) (rxn01069_c0), EC 4.2.3.1, 4.2.99.2
   H2O + O-Phospho-L-homoserine -> Phosphate + L-Threonine  (cytosol)
   Genes: SYNPCC7002_RS01415 and SYNPCC7002_RS07015
   KEGG R01466

7. L-threonine ammonia-lyase (2-oxobutanoate-forming) (rxn00737_c0), EC 4.3.1.19
   L-Threonine -> NH3 + 2-Oxobutyrate  (cytosol)
   Genes: SYNPCC7002_RS08095
   KEGG R00996

8. 3-Phospho-D-glycerate:NAD+ 2-oxidoreductase (rxn01101_c0), EC 1.1.1.95
   NAD + 3-Phosphoglycerate <-> NADH + H+ + 3-Phosphonooxypyruvate  (cytosol)
   Genes: SYNPCC7002_RS06235
   KEGG R01513

9. ATP:(R)-glycerate 3-phosphotransferase (rxn01102_c0), EC 2.7.1.31
   ADP + H+ + 3-Phosphoglycerate -> ATP + Glycerate  (cytosol)
   KEGG R01514

10. dihydrolipoylprotein:NAD+ oxidoreductase (rxn06493_c0), EC 1.8.1.4
   NAD + Dihydrolipolprotein <-> NADH + H+ + Lipoylprotein  (cytosol)
   Genes: SYNPCC7002_RS05620 or (SYNPCC7002_RS01735 and SYNPCC7002_RS07765) or SYNPCC7002_RS01735
   KEGG R03815

11. glycine:lipoylprotein oxidoreductase (decarboxylating and acceptor-aminomethylating) (rxn06377_c0), EC 1.4.4.2
   Glycine + H+ + Lipoylprotein -> CO2 + S-Aminomethyldihydrolipoylprotein  (cytosol)
   Genes: SYNPCC7002_RS07765
   KEGG R03425

12. S-aminomethyldihydrolipoylprotein:(6S)-tetrahydrofolate aminomethyltransferase (ammonia-forming) (rxn06600_c0), EC 2.1.2.10
   Tetrahydrofolate + S-Aminomethyldihydrolipoylprotein -> NH3 + 5-10-Methylenetetrahydrofolate + Dihydrolipolprotein  (cytosol)
   Genes: SYNPCC7002_RS01735 and SYNPCC7002_RS08535
   KEGG R04125

13. 5,10-Methylenetetrahydrofolate:glycine hydroxymethyltransferase (rxn00692_c0), EC 2.1.2.1
   H2O + Glycine + 5-10-Methylenetetrahydrofolate <-> L-Serine + Tetrahydrofolate  (cytosol)
   Genes: SYNPCC7002_RS12050
   KEGG R00945

14. L-Serine:pyruvate aminotransferase (rxn00422_c0), EC 2.6.1.51
   Pyruvate + L-Serine <-> L-Alanine + Hydroxypyruvate  (cytosol)
   Genes: SYNPCC7002_RS00880
   KEGG R00585

15. L-serine hydro-lyase [adding 1-C-(indol-3-yl)glycerol 3-phosphate; L-tryptophan and glyceraldehyde-3-phosphate-forming] (rxn01964_c0), EC 4.2.1.20
   L-Serine + Indoleglycerol phosphate -> H2O + L-Tryptophan + Glyceraldehyde3-phosphate  (cytosol)
   Genes: SYNPCC7002_RS01465 and SYNPCC7002_RS02795
   KEGG R02722

Genes: SYNPCC7002_RS05620, SYNPCC7002_RS01735, SYNPCC7002_RS07765, SYNPCC7002_RS06340, SYNPCC7002_RS12050, SYNPCC7002_RS10625, SYNPCC7002_RS06380, SYNPCC7002_RS08095, SYNPCC7002_RS00880, SYNPCC7002_RS03000, SYNPCC7002_RS00455, SYNPCC7002_RS01415, SYNPCC7002_RS07015, SYNPCC7002_RS06235, SYNPCC7002_RS08535, SYNPCC7002_RS01465, SYNPCC7002_RS02795